# Bacterial chemotaxis - Oceanicola sp. D3
KEGG pathway ocd02030
Organism: Oceanicola sp. D3 (Prokaryotes > Bacteria > Alphaproteobacteria > Oceanicola)
Genes are placed on KEGG's reference pathway by orthology. The organism may not use every step.
Only part of this genome's gene assignments is listed here.
Class: Cellular Processes > Cell motility

Chemotaxis is the process by which cells sense chemical gradients in their environment and then move towards more favorable conditions. In chemotaxis, events at the receptors control autophosphorylation of the CheA histidine kinase, and the phosphohistidine is the substrate for the response regulator CheY, which catalyzes the transfer of the phosphoryl group to a conserved aspartate. The resulting CheY-P can interact with the switch mechanism in the motor. This interaction causes a change in behavior, such as in direction or speed of rotation of flagella.

## Interactions and regulation (reference wiring, genes placed by orthology)
- Key: -> activation, -| inhibition, => induced expression, =| repressed expression, --- binding, -+- dissociation, ..> indirect effect, -/- lost interaction, ... state change.
- FHY55_11355 [cheA] -> FHY55_11340 [cheY]/FHY55_11360 [cheY]; cheB/FHY55_05540 [cheBR] (phosphorylation)
- cheB/FHY55_05540 [cheBR] -> FHY55_11320 [mcp] (demethylation, inhibition)
- FHY55_11320 [mcp] -> the complex of FHY55_11350 [cheW] + FHY55_11355 [cheA]
- FHY55_11340 [cheY]/FHY55_11360 [cheY] ..> FHY55_09535 [fliG]
- FHY55_09535 [fliG] ..> motA
- FHY55_11330 [cheD] -> FHY55_11320 [mcp]
- FHY55_11345 [cheR]/FHY55_05540 [cheBR] -> FHY55_11320 [mcp] (methylation, inhibition)
- D-Ribose -> FHY55_08865 [rbsB]

## Genes
- FHY55_11345: chemotaxis protein [K00575; EC 2.1.1.80]
- FHY55_09535: flagellar motor switch protein FliG [K02410]
- motA (FHY55_03510): chemotaxis protein MotA [K02556]
- FHY55_11320: PAS domain S-box protein [K03406]
- FHY55_11355: chemotaxis protein CheA [K03407; EC 2.7.13.3]
- FHY55_11350: purine-binding chemotaxis protein CheW [K03408]
- FHY55_11330: chemotaxis protein CheD [K03411; EC 3.5.1.44]
- cheB (FHY55_11325): chemotaxis-specific protein-glutamate methyltransferase CheB [K03412; EC 3.1.1.61, 3.5.1.44]
- FHY55_11340: response regulator [K03413]
- FHY55_11360: response regulator [K03413]
- FHY55_08865: sugar ABC transporter substrate-binding protein [K10439]
- FHY55_05540: PAS domain S-box protein [K13924; EC 2.1.1.80, 3.1.1.61]
